D-Glutamine and D-glutamate metabolism in unclassified Flavonifractor (metagenomic species pangenome msp_1323)
Subsystem of Gut microbiome atlas model msp_1323, a genome-scale metabolic model of unclassified Flavonifractor (metagenomic species pangenome msp_1323). It holds 3 reactions.
The model file names no subsystems; reactions are grouped by the subsystem or pathway that their identifiers have in BiGG, VMH, KEGG or MetaCyc, so a group may be only a fragment of its pathway.

1. L-Glutamate racemase, EC 5.1.1.3
   L-Glutamate <=> D-Glutamate  (cytosol)

2. UDP-N-acetylmuramoyl-L-alanine:D-glutamate ligase(ADP-forming), EC 6.3.2.9
   ATP + D-Glutamate + UDP-N-acetylmuramoyl-L-alanine => ADP + Phosphate + H+ + UDP-N-acetylmuramoyl-L-alanyl-D-glutamate  (cytosol)

3. UDP-N-acetylmuramate:L-alanine ligase (ADP-forming), EC 6.3.2.8
   ATP + L-Alanine + UDP-MurNAc => ADP + Phosphate + H+ + UDP-N-acetylmuramoyl-L-alanine  (cytosol)